# ABC transporters - Candidatus Kaiserbacteria bacterium NC_groundwater_79_Ag_B-0.1um_58_26
KEGG pathway kbn02010
Organism: Candidatus Kaiserbacteria bacterium NC_groundwater_79_Ag_B-0.1um_58_26 (Prokaryotes > Bacteria > Bacteria incertae sedis > Bacteria candidate phyla)
The steps and any description are KEGG's general ones. This genome's genes are matched to them by orthology.
Class: Environmental Information Processing > Membrane transport

The ATP-binding cassette (ABC) transporters form one of the largest known protein families, and are widespread in bacteria, archaea, and eukaryotes. They couple ATP hydrolysis to active transport of a wide variety of substrates such as ions, sugars, lipids, sterols, peptides, proteins, and drugs. The structure of a prokaryotic ABC transporter usually consists of three components; typically two integral membrane proteins each having six transmembrane segments, two peripheral proteins that bind and hydrolyze ATP, and a periplasmic (or lipoprotein) substrate-binding protein. Many of the genes for the three components form operons as in fact observed in many bacterial and archaeal genomes. On the other hand, in a typical eukaryotic ABC transporter, the membrane spanning protein and the ATP-binding protein are fused, forming a multi-domain protein with the membrane-spanning domain (MSD) and the nucleotide-binding domain (NBD).

## Genes
HYS26_01665: ABC transporter permease [K09811]
ftsE (HYS26_01660): cell division ATP-binding protein FtsE [K09812]
HYS26_04110: ABC transporter ATP-binding protein [K18893]
